# Rac2
Organism: Mus musculus (translated from human by orthology)
Modification: phosphorylation
Evidence: text mining, prediction, high-throughput screens or automatic expansion of pathway diagrams; not curated as such by hand; the effect may be indirect

Proteins and sites reported downstream:
1. Add1: Thr445 [REACH; PMID 10209029]
2. Akt1: Thr308 [NCI-PID; PMID 12393431]; Ser473 [NCI-PID; PMID 12393431]
3. Bad: Ser112 [BEL-Large-Corpus; PMID 15226424]
4. Cdh5: Ser665 [REACH; PMID 19644057, 21073340, 23345459, 28119542]
5. Ctnnb1: Ser191 [REACH, Sparser; PMID 19417647, 26403202, 28626389, 30650643]; Ser552 [REACH; PMID 26700621, 30650643]; Ser605 [REACH, Sparser; PMID 19417647, 28626389, 30650643]; Ser675 [REACH; PMID 29497040, 30650643]
6. Dpysl2: Thr509 [REACH; PMID 23308041]; Thr514 [REACH; PMID 23308041]; Ser522 [REACH; PMID 23308041]
7. Gsk3b: Ser9 [REACH; PMID 22511750]
8. Map2k4: Ser255 [NCI-PID; PMID 11562357]; Thr259 [NCI-PID; PMID 10727406, 11562357]
9. Map3k11: Thr278 [NCI-PID; PMID 8910292]; Ser282 [NCI-PID; PMID 8910292]
10. Mapk10: Thr221 [NCI-PID; PMID 18426980]; Tyr223 [NCI-PID; PMID 18426980]
11. Mapk6: Ser189 [Sparser; PMID 21177870]
12. Mapk8: Thr183 [NCI-PID; PMID 10930450, 12213839, 18426980]; Tyr185 [NCI-PID; PMID 10930450, 12213839, 18426980]
13. Mapk9: Thr183 [NCI-PID; PMID 18423204, 18426980]; Tyr185 [NCI-PID; PMID 18423204, 18426980]
14. Nf2: Ser518 [REACH; PMID 22567403, 23267122, 27958595]
15. Nos3: Ser1176 [REACH; PMID 28620941]
16. Pak1: Ser199 [NCI-PID; PMID 10793146, 19628037]; Ser204 [NCI-PID; PMID 10793146, 11689432, 16049136, 19628037, 9764820]; Thr423 [NCI-PID, REACH; PMID 11689432, 16049136, 19359598, 9764820]
17. Pak2: Ser192 [NCI-PID; PMID 19628037]; Ser197 [NCI-PID; PMID 19628037]
18. Ptk2: Tyr397 [Sparser; PMID 21660950]; Tyr428 [Sparser; PMID 21660950]; Tyr576 [BEL-Large-Corpus; PMID 17088251]; Tyr607 [BEL-Large-Corpus; PMID 17088251]
19. Src: Tyr529 [REACH; PMID 25428919]; Tyr535 [REACH; PMID 25428919]
20. Stat1: Ser727 [REACH; PMID 28139375]
21. Stat3: Tyr704 [REACH; PMID 15705584, 17008315, 26430964]; Tyr705 [REACH; PMID 15705584, 17008315, 26430964]; Ser727 [REACH, Sparser; PMID 17008315, 19997066, 26430964, 34217063]
22. Stmn1: Ser16 [REACH; PMID 19165420]
23. Top2a: Thr1245 [REACH; PMID 28102848]
24. Vim: Ser39 [REACH; PMID 26369929]; Ser55 [REACH; PMID 26369929]